7-cyano-7-deazaguanine biosynthesis in Phytopseudomonas punonensis

Class: Purine metabolism. Proteins placed by automatic annotation (unreviewed entries).

Member: 6-carboxytetrahydropterin synthase (EC 4.1.2.50). Genes: SAMN05216288_4431 (A0A1M7LYQ3)
  7,8-dihydroneopterin 3'-triphosphate + H2O = 6-carboxy-5,6,7,8-tetrahydropterin + triphosphate + acetaldehyde + 2 H(+) [RHEA:27966]
Member: 7-carboxy-7-deazaguanine synthase (EC 4.3.99.3). Genes: queE (SAMN05216288_3028, A0A1M7G169)
  6-carboxy-5,6,7,8-tetrahydropterin + H(+) = 7-carboxy-7-carbaguanine + NH4(+) [RHEA:27974]
Member: 7-cyano-7-deazaguanine synthase (EC 6.3.4.20). Genes: queC (SAMN05216288_3029, A0A1M7G1A8)
  7-carboxy-7-carbaguanine + NH4(+) + 2 ATP = 7-cyano-7-carbaguanine + 2 AMP + 2 diphosphate + 2 H(+) [RHEA:27982]
